A KEGG organism pathway
Organism: Flavobacterium gilvum (Prokaryotes > Bacteria > Bacteroidota > Flavobacterium)
Projected from a reference pathway through KEGG orthologs, so not all of it need apply to this organism.

Reaction sequence 1:
1) L-Aspartate => 4-Phospho-L-aspartate. ATP + L-Aspartate <=> ADP + 4-Phospho-L-aspartate (R00480, EC 2.7.2.4). Catalysed by aspartate kinase: EM308_05870; bifunctional aspartokinase / homoserine dehydrogenase 1: EM308_01840, EM308_14795.
2) 4-Phospho-L-aspartate => L-Aspartate 4-semialdehyde. L-Aspartate 4-semialdehyde + Orthophosphate + NADP+ <=> 4-Phospho-L-aspartate + NADPH + H+ (R02291, EC 1.2.1.11). Catalysed by aspartate-semialdehyde dehydrogenase: EM308_02790.
3) L-Aspartate 4-semialdehyde <=> L-Homoserine. L-Homoserine + NAD+ <=> L-Aspartate 4-semialdehyde + NADH + H+ (R01773, EC 1.1.1.3). Catalysed by bifunctional aspartokinase / homoserine dehydrogenase 1: EM308_01840, EM308_14795. Alternatively: L-Homoserine + NADP+ <=> L-Aspartate 4-semialdehyde + NADPH + H+ (R01775, EC 1.1.1.3). Catalysed by bifunctional aspartokinase / homoserine dehydrogenase 1: EM308_01840, EM308_14795.
4) L-Homoserine => O-Phospho-L-homoserine. ATP + L-Homoserine <=> ADP + O-Phospho-L-homoserine (R01771, EC 2.7.1.39). Catalysed by homoserine kinase: EM308_14800.
5) O-Phospho-L-homoserine => L-Threonine. O-Phospho-L-homoserine + H2O <=> L-Threonine + Orthophosphate (R01466, EC 4.2.3.1). Catalysed by threonine synthase: EM308_14805.

Reaction sequence 2:
1) Glycine + Lipoylprotein <=> [Protein]-S8-aminomethyldihydrolipoyllysine + CO2 (R03425, EC 1.4.4.2). Catalysed by glycine cleavage system P protein (glycine dehydrogenase): EM308_01225.
2) [Protein]-S8-aminomethyldihydrolipoyllysine + Tetrahydrofolate <=> Dihydrolipoylprotein + 5,10-Methylenetetrahydrofolate + Ammonia (R04125, EC 2.1.2.10). Catalysed by glycine cleavage system T protein (aminomethyltransferase): EM308_13835.
3) Dihydrolipoylprotein => Lipoylprotein. Dihydrolipoylprotein + NAD+ <=> Lipoylprotein + NADH + H+ (R03815, EC 1.8.1.4). Catalysed by dihydrolipoyl dehydrogenase: EM308_10000, EM308_11100.
4) From the substrate of step 2: Glycine + Tetrahydrofolate => Ammonia + 5,10-Methylenetetrahydrofolate. Glycine + Tetrahydrofolate + NAD+ <=> 5,10-Methylenetetrahydrofolate + Ammonia + CO2 + NADH + H+ (R01221, EC 1.4.1.27). Catalysed by glycine cleavage system P protein (glycine dehydrogenase): EM308_01225; dihydrolipoyl dehydrogenase: EM308_10000, EM308_11100; glycine cleavage system T protein (aminomethyltransferase): EM308_13835; glycine cleavage system H protein: EM308_06415.

Reaction sequence 3:
1) L-Serine + L-Homocysteine => L-Cystathionine. L-Serine + L-Homocysteine <=> L-Cystathionine + H2O (R01290, EC 4.2.1.22). Catalysed by cystathionine beta-synthase: EM308_07955, EM308_13855.
2) L-Cystathionine <=> L-Cysteine. L-Cystathionine + H2O <=> L-Cysteine + Ammonia + 2-Oxobutanoate (R01001, EC 4.4.1.1). Catalysed by cystathionine gamma-lyase: EM308_03355.

Reaction sequence 4 (genes listed for only part of it):
1) 3-Phospho-D-glycerate <=> 3-Phosphonooxypyruvate. 3-Phospho-D-glycerate + NAD+ <=> 3-Phosphonooxypyruvate + NADH + H+ (R01513, EC 1.1.1.95). Catalysed by D-3-phosphoglycerate dehydrogenase / 2-oxoglutarate reductase: EM308_04330, EM308_04900, EM308_09680.
2) 3-Phosphonooxypyruvate <=> O-Phospho-L-serine. O-Phospho-L-serine + 2-Oxoglutarate <=> 3-Phosphonooxypyruvate + L-Glutamate (R04173, EC 2.6.1.52). Catalysed by phosphoserine aminotransferase: EM308_09675.
3) O-Phospho-L-serine => L-Serine. Reaction R00582. No gene is listed for this step.

Further reactions:
  Glycine <=> L-Serine. 5,10-Methylenetetrahydrofolate + Glycine + H2O <=> Tetrahydrofolate + L-Serine (R00945, EC 2.1.2.1). Catalysed by glycine hydroxymethyltransferase: glyA (EM308_14655).
  L-Serine => Pyruvate. L-Serine <=> Pyruvate + Ammonia (R00220, EC 4.3.1.17, 4.3.1.19). Catalysed by L-serine dehydratase: EM308_13950; threonine dehydratase: EM308_07635.
  L-Threonine <=> Glycine. L-Threonine <=> Glycine + Acetaldehyde (R00751, EC 4.1.2.48). Catalysed by threonine aldolase: EM308_13875.
  Glycine <=> L-2-Amino-3-oxobutanoic acid. Acetyl-CoA + Glycine <=> CoA + L-2-Amino-3-oxobutanoic acid (R00371, EC 2.3.1.29). Catalysed by glycine C-acetyltransferase: EM308_02955, EM308_09360.
  Glycine <=> L-Allothreonine. L-Allothreonine <=> Glycine + Acetaldehyde (R06171, EC 4.1.2.48). Catalysed by threonine aldolase: EM308_13875.
  L-Threonine => 2-Oxobutanoate. L-Threonine <=> 2-Oxobutanoate + Ammonia (R00996, EC 4.3.1.19). Catalysed by threonine dehydratase: EM308_07635.
  L-Serine => L-Cysteine. L-Serine + Hydrogen sulfide <=> L-Cysteine + H2O (R00891, EC 4.2.1.22). Catalysed by cystathionine beta-synthase: EM308_07955, EM308_13855.
  L-Serine => Phosphatidylserine. CDP-diacylglycerol + L-Serine <=> CMP + Phosphatidylserine (R01800, EC 2.7.8.8). Catalysed by CDP-diacylglycerol---serine O-phosphatidyltransferase: EM308_00510.
  L-Serine => L-Tryptophan. L-Serine + Indoleglycerol phosphate <=> L-Tryptophan + D-Glyceraldehyde 3-phosphate + H2O (R02722, EC 4.2.1.20). Catalysed by tryptophan synthase alpha chain: EM308_16020; tryptophan synthase beta chain: EM308_16010.
  2-Phospho-D-glycerate <=> 3-Phospho-D-glycerate (R01518, EC 5.4.2.12). Catalysed by 2,3-bisphosphoglycerate-independent phosphoglycerate mutase: EM308_06865.

Name of this pathway: Glycine, serine and threonine metabolism - Flavobacterium gilvum
KEGG pathway fgl00260
Class: Metabolism > Amino acid metabolism

Serine is derived from 3-phospho-D-glycerate, an intermediate of glycolysis, and glycine is derived from serine. Threonine is an essential amino acid, which animals cannot synthesize. In bacteria and plants, threonine is derived from aspartate.

Modules complete in this genome:
  Cysteine biosynthesis, homocysteine + serine => cysteine (M00338)
  Threonine biosynthesis, aspartate => homoserine => threonine (M00018)
  Glycine cleavage system (M00621)
